Phytohormone action > auxin > biosynthesis > indole-3-pyruvic acid (IPyA) pathway > tryptophan aminotransferase
Sorghum bicolor, MapMan bin assignment (PLAZA 5.0)

Identifier: 11.2.1.1.1
Parent bin: Phytohormone action > auxin > biosynthesis > indole-3-pyruvic acid (IPyA) pathway

Genes assigned to this bin (3):
- LOC8056556 (tryptophan aminotransferase-related protein 2)
- LOC8080939 (L-tryptophan--pyruvate aminotransferase 1)
- LOC8080940 (uncharacterized LOC8080940)
